A KEGG organism pathway
Organism: Brevundimonas albigilva (Prokaryotes > Bacteria > Alphaproteobacteria > Brevundimonas)
Genes are placed on KEGG's reference pathway by orthology. The organism may not use every step.

## Genes
* rpoB (M8231_09460): DNA-directed RNA polymerase subunit beta [K03043; EC 2.7.7.6]
* rpoC (M8231_09455): DNA-directed RNA polymerase subunit beta' [K03046; EC 2.7.7.6]
* M8231_08045: DNA-directed RNA polymerase subunit alpha [K03040; EC 2.7.7.6]
* rpoZ (M8231_07620): DNA-directed RNA polymerase subunit omega [K03060; EC 2.7.7.6]

This pathway is RNA polymerase - Brevundimonas albigilva.
KEGG pathway balb03020
Class: Genetic Information Processing > Transcription
